# Lysine biosynthesis - Sandaracinobacteroides saxicola
KEGG pathway sand00300
Organism: Sandaracinobacteroides saxicola (Prokaryotes > Bacteria > Alphaproteobacteria > Sandaracinobacteroides)
Derived from the reference map by orthology, which does not show that the pathway is active here.
Class: Metabolism > Amino acid metabolism

Lysine biosynthesis, succinyl-DAP pathway, aspartate => lysine (module M00016, complete in this genome):
(1) L-Aspartate => 4-Phospho-L-aspartate. ATP + L-Aspartate <=> ADP + 4-Phospho-L-aspartate (R00480, EC 2.7.2.4). Catalysed by aspartate kinase: H3309_14485.
(2) 4-Phospho-L-aspartate => L-Aspartate 4-semialdehyde. L-Aspartate 4-semialdehyde + Orthophosphate + NADP+ <=> 4-Phospho-L-aspartate + NADPH + H+ (R02291, EC 1.2.1.11). Catalysed by aspartate-semialdehyde dehydrogenase: H3309_06280.
(3) L-Aspartate 4-semialdehyde => (2S,4S)-4-Hydroxy-2,3,4,5-tetrahydrodipicolinate. L-Aspartate 4-semialdehyde + Pyruvate <=> (2S,4S)-4-Hydroxy-2,3,4,5-tetrahydrodipicolinate + H2O (R10147, EC 4.3.3.7). Catalysed by 4-hydroxy-tetrahydrodipicolinate synthase: H3309_05655.
(4) (2S,4S)-4-Hydroxy-2,3,4,5-tetrahydrodipicolinate => 2,3,4,5-Tetrahydrodipicolinate. 2,3,4,5-Tetrahydrodipicolinate + NAD+ + H2O <=> (2S,4S)-4-Hydroxy-2,3,4,5-tetrahydrodipicolinate + NADH + H+ (R04198, EC 1.17.1.8). Catalysed by 4-hydroxy-tetrahydrodipicolinate reductase: H3309_16305. Alternatively: 2,3,4,5-Tetrahydrodipicolinate + NADP+ + H2O <=> (2S,4S)-4-Hydroxy-2,3,4,5-tetrahydrodipicolinate + NADPH + H+ (R04199, EC 1.17.1.8). Catalysed by 4-hydroxy-tetrahydrodipicolinate reductase: H3309_16305.
(5) 2,3,4,5-Tetrahydrodipicolinate => N-Succinyl-2-L-amino-6-oxoheptanedioate. Succinyl-CoA + 2,3,4,5-Tetrahydrodipicolinate + H2O <=> CoA + N-Succinyl-2-L-amino-6-oxoheptanedioate (R04365, EC 2.3.1.117). Catalysed by 2,3,4,5-tetrahydropyridine-2,6-dicarboxylate N-succinyltransferase: dapD (H3309_12840).
(6) N-Succinyl-2-L-amino-6-oxoheptanedioate <=> N-Succinyl-LL-2,6-diaminoheptanedioate. N-Succinyl-LL-2,6-diaminoheptanedioate + 2-Oxoglutarate <=> N-Succinyl-2-L-amino-6-oxoheptanedioate + L-Glutamate (R04475, EC 2.6.1.17). Catalysed by acetylornithine/N-succinyldiaminopimelate aminotransferase: H3309_03325; N-succinyldiaminopimelate aminotransferase: H3309_11440.
(7) N-Succinyl-LL-2,6-diaminoheptanedioate => LL-2,6-Diaminoheptanedioate. N-Succinyl-LL-2,6-diaminoheptanedioate + H2O <=> Succinate + LL-2,6-Diaminoheptanedioate (R02734, EC 3.5.1.18). Catalysed by succinyl-diaminopimelate desuccinylase: dapE (H3309_13425).
(8) LL-2,6-Diaminoheptanedioate <=> meso-2,6-Diaminoheptanedioate (R02735, EC 5.1.1.7). Catalysed by diaminopimelate epimerase: H3309_11270.
(9) meso-2,6-Diaminoheptanedioate => L-Lysine. meso-2,6-Diaminoheptanedioate <=> L-Lysine + CO2 (R00451, EC 4.1.1.20). Catalysed by diaminopimelate decarboxylase: lysA (H3309_01905), H3309_05585.

Further reactions:
meso-2,6-Diaminoheptanedioate => UDP-N-acetylmuramoyl-L-alanyl-gamma-D-glutamyl-meso-2,6-diaminopimelate. ATP + UDP-N-acetylmuramoyl-L-alanyl-D-glutamate + meso-2,6-Diaminoheptanedioate <=> ADP + Orthophosphate + UDP-N-acetylmuramoyl-L-alanyl-gamma-D-glutamyl-meso-2,6-diaminopimelate (R02788, EC 6.3.2.13). Catalysed by UDP-N-acetylmuramoyl-L-alanyl-D-glutamate--2,6-diaminopimelate ligase: H3309_13655.
UDP-N-acetylmuramoyl-L-alanyl-gamma-D-glutamyl-meso-2,6-diaminopimelate => UDP-N-acetylmuramoyl-L-alanyl-D-glutamyl-6-carboxy-L-lysyl-D-alanyl-D-alanine. ATP + UDP-N-acetylmuramoyl-L-alanyl-gamma-D-glutamyl-meso-2,6-diaminopimelate + D-Alanyl-D-alanine <=> ADP + Orthophosphate + UDP-N-acetylmuramoyl-L-alanyl-D-glutamyl-6-carboxy-L-lysyl-D-alanyl-D-alanine (R04617, EC 6.3.2.10). Catalysed by UDP-N-acetylmuramoyl-tripeptide--D-alanyl-D-alanine ligase: murF (H3309_13650).
L-Homoserine <=> L-Aspartate 4-semialdehyde. L-Homoserine + NAD+ <=> L-Aspartate 4-semialdehyde + NADH + H+ (R01773, EC 1.1.1.3). Catalysed by homoserine dehydrogenase: H3309_14730.
L-Homoserine <=> L-Aspartate 4-semialdehyde. L-Homoserine + NADP+ <=> L-Aspartate 4-semialdehyde + NADPH + H+ (R01775, EC 1.1.1.3). Catalysed by homoserine dehydrogenase: H3309_14730.

Modules complete in this genome:
Lysine biosynthesis, succinyl-DAP pathway, aspartate => lysine (M00016)
